Scf01432.g24800 targets
Utricularia gibba, PlantRegMap

Method: promoter motif matches that lie in conserved elements or pass the FunTFBS conservation filter

Targets with a functional binding site (FunTFBS) (1):
Scf00309.g15211

Targets with a motif in a conserved element (15):
Scf00013.g1945, Scf00015.g2199, Scf00033.g4030, Scf00050.g5467, Scf00060.g6157, Scf00099.g8395, Scf00123.g9580, Scf00173.g11490, Scf00192.g12064, Scf00266.g14177, Scf00303.g15060, Scf00303.g15061, Scf00587.g19801, Scf00783.g21717, Scf00933.g22799
